Organism: Actinacidiphila reveromycinica. Proteins placed by automatic annotation (unreviewed entries).

Sub-pathway: sirohydrochlorin from precorrin-2
Step 1 of 1: precorrin-2 dehydrogenase (EC 1.3.1.76). Genes: RVR_1195 (A0A7U3UNY4)
  precorrin-2 + NAD(+) = sirohydrochlorin + NADH + 2 H(+) [RHEA:15613]

Pathway: siroheme biosynthesis (porphyrin-containing compound metabolism) in Actinacidiphila reveromycinica.
